Glycolysis in Lipingzhangella halophila

Class: Carbohydrate degradation. Proteins placed by automatic annotation (unreviewed entries).

Sub-pathway: D-glyceraldehyde 3-phosphate and glycerone phosphate from D-glucose
Step 3 of 4: diphosphate--fructose-6-phosphate 1-phosphotransferase (EC 2.7.1.90). Genes: pfp (F4561_001661, A0A7W7W1N7)
  beta-D-fructose 6-phosphate + diphosphate = beta-D-fructose 1,6-bisphosphate + phosphate + H(+) [RHEA:13613]
Step 4 of 4: fructose-bisphosphate aldolase (EC 4.1.2.13). Genes: F4561_005970 (A0A7W7RN84)
  beta-D-fructose 1,6-bisphosphate = D-glyceraldehyde 3-phosphate + dihydroxyacetone phosphate [RHEA:14729]

Sub-pathway: D-glyceraldehyde 3-phosphate from glycerone phosphate
Step 1 of 1: triose-phosphate isomerase (EC 5.3.1.1). Genes: tpiA (F4561_003266, A0A7W7W360)
  D-glyceraldehyde 3-phosphate = dihydroxyacetone phosphate [RHEA:18585]

Sub-pathway: pyruvate from D-glyceraldehyde 3-phosphate
Step 2 of 5: phosphoglycerate kinase (EC 2.7.2.3). Genes: pgk (F4561_003267, A0A7W7RI57)
  (2R)-3-phosphoglycerate + ATP = (2R)-3-phospho-glyceroyl phosphate + ADP [RHEA:14801]
Step 3 of 5: phosphoglycerate mutase (2,3-diphosphoglycerate-dependent) (EC 5.4.2.11); phosphoglycerate mutase (2,3-diphosphoglycerate-independent) (EC 5.4.2.12). Genes: gpmA (F4561_004964, A0A7W7RLE2)
  (2R)-2-phosphoglycerate = (2R)-3-phosphoglycerate [RHEA:15901]
Step 4 of 5: phosphopyruvate hydratase (EC 4.2.1.11). Genes: eno (F4561_000558, A0A7W7RDP3)
  (2R)-2-phosphoglycerate = phosphoenolpyruvate + H2O [RHEA:10164]
Step 5 of 5: pyruvate kinase (EC 2.7.1.40). Genes: F4561_001856 (A0A7W7W1U7)
  pyruvate + ATP = phosphoenolpyruvate + ADP + H(+) [RHEA:18157]
